Serine biosynthesis in Litorivicinus lipolyticus IMCC 1097

Genome GCF_009650135.1 (Gammaproteobacteria); 4 of 4 orthologous groups present.

- SerA, Phosphoglycerate dehydrogenase (COG0111; EC 1.1.1.95): GH975_RS01430 (WP_153712798.1, 409 aa), GH975_RS06720 (WP_153713787.1, 304 aa), GH975_RS08930 (WP_153714188.1, 355 aa)
- SerC, Phosphoserine aminotransferase (COG1932; EC 2.6.1.52): GH975_RS05475 (WP_153713558.1, 349 aa)
- SerB, Phosphoserine phosphatase (COG0560; EC 3.1.3.3): GH975_RS00485 (WP_153712615.1, 217 aa), GH975_RS01745 (WP_153712857.1, 273 aa)
- GlyA, Glycine/serine hydroxymethyltransferase (COG0112; EC 2.1.2.1): GH975_RS09135 (WP_153714228.1, 416 aa)
